# Cell wall organisation > cutin and suberin > cuticular lipid formation > alkane-forming pathway

Organism: Panicum hallii
Source: MapMan bin assignment (PLAZA 5.0)

Cell wall organisation > cutin and suberin > cuticular lipid formation > alkane-forming pathway > CER1-CER3 alkane-forming complex (16):
- Pahal.1G059500
- Pahal.1G310800
- Pahal.1G328900
- Pahal.1G443700
- Pahal.2G271200
- Pahal.3G060200
- Pahal.3G089100
- Pahal.3G235400
- Pahal.4G062900
- Pahal.5G003500
- Pahal.5G114900
- Pahal.6G220300
- Pahal.7G216700
- Pahal.9G084500
- Pahal.9G187600
- Pahal.9G225800

Identifier: 21.9.1.7
Parent bin: Cell wall organisation > cutin and suberin > cuticular lipid formation
Child terms with annotated genes: Cell wall organisation > cutin and suberin > cuticular lipid formation > alkane-forming pathway > CER1-CER3 alkane-forming complex (16)
